KBase model GCF_000223905.1: Valine, leucine and isoleucine biosynthesis
Organism: Haloarcula hispanica ATCC 33960
8 reactions and 7 genes.
The model file names no subsystems; reactions are grouped by the subsystem or pathway that their identifiers have in BiGG, VMH, KEGG or MetaCyc, so a group may be only a fragment of its pathway.

reaction | equation | compartment | EC | gene rule | PMID
acetyl-CoA:3-methyl-2-oxobutanoate C-acetyltransferase (thioester-hydrolysing, carboxymethyl-forming) | H2O + Acetyl-CoA + 3-Methyl-2-oxobutanoate -> CoA + H+ + 2-Isopropylmalate | cytosol | 2.3.3.13, 4.1.3.12 | HAH_RS05190 and HAH_RS10795 | -
2-Isopropylmalate hydro-lyase | 2-Isopropylmalate <-> H2O + 2-Isopropylmaleate | cytosol | 4.2.1.33 | leuD or leuC or (leuD and leuC) | -
3-Isopropylmalate hydro-lyase | 3-Isopropylmalate <-> H2O + 2-Isopropylmaleate | cytosol | 4.2.1.33 | leuD or leuC or (leuD and leuC) | -
(S)-2-Aceto-2-hydroxybutanoate:NADP+ oxidoreductase (isomerizing) | 2-Aceto-2-hydroxybutanoate <-> (R)-3-Hydroxy-3-methyl-2-oxopentanoate | cytosol | 1.1.1.86, 5.4.99.3 | ilvC | -
(R)-2,3-Dihydroxy-3-methylpentanoate:NADP+ oxidoreductase (isomerizing) | NADP + 2,3-Dihydroxy-3-methylvalerate <-> NADPH + H+ + (R)-3-Hydroxy-3-methyl-2-oxopentanoate | cytosol | 1.1.1.86 | ilvC | -
3-Isopropylmalate:NAD+ oxidoreductase | NAD + 3-Isopropylmalate <-> NADH + H+ + 2-isopropyl-3-oxosuccinate | cytosol | 1.1.1.85 | HAH_RS05230 | -
(R)-2,3-Dihydroxy-3-methylpentanoate hydro-lyase | 2,3-Dihydroxy-3-methylvalerate -> H2O + 3MOP | cytosol | 4.2.1.9 | ilvD | -
(R)-2,3-Dihydroxy-3-methylbutanoate:NADP+ oxidoreductase (isomerizing) | NADP + 2,3-Dihydroxy-isovalerate <-> NADPH + H+ + 2-Oxo-3-hydroxyisovalerate | cytosol | 1.1.1.86 | ilvC | -